Methylamine degradation in Sphingomonas spermidinifaciens

Class: One-carbon metabolism. Proteins placed by automatic annotation (unreviewed entries).

Sub-pathway: formaldehyde from methylamine
Step 1 of 1: methylamine dehydrogenase (amicyanin) (EC 1.4.9.1). Genes: COC42_11435 (A0A2A4B207)
  2 oxidized [amicyanin] + methylamine + H2O = 2 reduced [amicyanin] + formaldehyde + NH4(+) + 2 H(+) [RHEA:30207]

Not placed at a step:
Other members. Genes: COC42_11425 (A0A2A4B293), COC42_05490 (A0A2A4B7A3)
